A KEGG organism pathway
Organism: Cylindrospermopsis raciborskii (Prokaryotes > Bacteria > Cyanobacteriota > Cylindrospermopsis)
Genes are placed on KEGG's reference pathway by orthology. The organism may not use every step.

Reactions:
* Acrylamide => Acrylic acid. Acrylic acid + Ammonia <=> Acrylamide + H2O (R05551, EC 3.5.1.4). Catalysed by amidase: L3I90_12475.
* 2-Phenylacetamide => Phenylacetic acid. 2-Phenylacetamide + H2O <=> Phenylacetic acid + Ammonia (R02540, EC 3.5.1.4). Catalysed by amidase: L3I90_12475.

Name of this pathway: Styrene degradation - Cylindrospermopsis raciborskii
KEGG pathway crk00643
Class: Metabolism > Xenobiotics biodegradation and metabolism
